GMP biosynthesis in Allonocardiopsis opalescens

Class: Purine metabolism. Proteins placed by automatic annotation (unreviewed entries).

Sub-pathway: GMP from XMP (L-Gln route)
Step 1 of 1: GMP synthase (glutamine-hydrolyzing) (EC 6.3.5.2). Genes: guaA (CLV72_103659, A0A2T0Q8D0)
  XMP + L-glutamine + ATP + H2O = GMP + L-glutamate + AMP + diphosphate + 2 H(+) [RHEA:11680]
